Pathway: Arginine and proline metabolism - Opisthocomus hoazin (hoatzin)
KEGG pathway oha00330
Organism: Opisthocomus hoazin (hoatzin) (Eukaryotes > Animals > Birds > other Neoaves)
Derived from the reference map by orthology, which does not show that the pathway is active here.
Class: Metabolism > Amino acid metabolism

## Proline metabolism (module M00972, complete in this genome)
Step 1: L-Ornithine <=> L-Glutamate 5-semialdehyde. L-Ornithine + 2-Oxoglutarate <=> L-Glutamate 5-semialdehyde + L-Glutamate (R00667, EC 2.6.1.13). Catalysed by ornithine--oxo-acid transaminase: OAT (104329471).
Step 2: L-Glutamate 5-semialdehyde <=> (S)-1-Pyrroline-5-carboxylate. L-Glutamate 5-semialdehyde <=> (S)-1-Pyrroline-5-carboxylate + H2O (R03314). Non-enzymatic.
Step 3: (S)-1-Pyrroline-5-carboxylate <=> L-Proline. L-Proline + NAD+ <=> (S)-1-Pyrroline-5-carboxylate + NADH + H+ (R01248, EC 1.5.1.2). Catalysed by pyrroline-5-carboxylate reductase: PYCR1 (104327689), PYCR3 (104329435). Alternatively: L-Proline + NADP+ <=> (S)-1-Pyrroline-5-carboxylate + NADPH + H+ (R01251, EC 1.5.1.2). Catalysed by pyrroline-5-carboxylate reductase: PYCR1, PYCR3.
Step 4: L-Proline => (S)-1-Pyrroline-5-carboxylate. L-Proline + Quinone <=> (S)-1-Pyrroline-5-carboxylate + Hydroquinone (R01253, EC 1.5.5.2). Catalysed by proline dehydrogenase: PRODH (104328909).

## Proline biosynthesis, glutamate => proline (module M00015, complete in this genome)
Step 1: L-Glutamate => L-Glutamyl 5-phosphate. ATP + L-Glutamate <=> ADP + L-Glutamyl 5-phosphate (R00239, EC 2.7.2.11). Catalysed by delta-1-pyrroline-5-carboxylate synthetase: ALDH18A1 (104326828).
Step 2: L-Glutamyl 5-phosphate => L-Glutamate 5-semialdehyde. L-Glutamate 5-semialdehyde + Orthophosphate + NADP+ <=> L-Glutamyl 5-phosphate + NADPH + H+ (R03313, EC 1.2.1.41). Catalysed by delta-1-pyrroline-5-carboxylate synthetase: ALDH18A1.
Step 3: L-Glutamate 5-semialdehyde <=> (S)-1-Pyrroline-5-carboxylate. L-Glutamate 5-semialdehyde <=> (S)-1-Pyrroline-5-carboxylate + H2O (R03314). Non-enzymatic.
Step 4: (S)-1-Pyrroline-5-carboxylate <=> L-Proline. Reaction R01251 (PYCR1, PYCR3), as in step 3 of module M00972.

## Polyamine biosynthesis, arginine => ornithine => putrescine (module M00134, complete in this genome)
Step 1: L-Arginine => L-Ornithine. L-Arginine + H2O <=> L-Ornithine + Urea (R00551, EC 3.5.3.1). Catalysed by arginase: ARG2 (104326968).
Step 2: L-Ornithine => Putrescine. L-Ornithine <=> Putrescine + CO2 (R00670, EC 4.1.1.17). Catalysed by ornithine decarboxylase: ODC1 (104336236).

## GABA biosynthesis, eukaryotes, putrescine => GABA (module M00135, complete in this genome)
Step 1: Putrescine => N-Acetylputrescine. Reaction R01156. No gene is listed for this step.
Step 2: N-Acetylputrescine => N4-Acetylaminobutanal. N-Acetylputrescine + H2O + Oxygen <=> N4-Acetylaminobutanal + Ammonia + Hydrogen peroxide (R04025, EC 1.4.3.4). Catalysed by monoamine oxidase: 104327685, 104327733.
Step 3: N4-Acetylaminobutanal => 4-Acetamidobutanoate. N4-Acetylaminobutanal + NAD+ + H2O <=> 4-Acetamidobutanoate + NADH + H+ (R05050, EC 1.2.1.3). Catalysed by aldehyde dehydrogenase (NAD+): ALDH2 (104335305), ALDH3A2 (104339644); aldehyde dehydrogenase family 9 member A1: ALDH9A1 (104333710); aldehyde dehydrogenase family 7 member A1: ALDH7A1 (104327313).
Step 4: 4-Acetamidobutanoate => 4-Aminobutanoate. Reaction R01987. No gene is listed for this step.

## Polyamine biosynthesis, arginine => agmatine => putrescine => spermidine (module M00133, partly present)
Step 1: L-Arginine => Agmatine. L-Arginine <=> Agmatine + CO2 (R00566, EC 4.1.1.19). Catalysed by arginine decarboxylase: AZIN2 (104338424).
Step 2: Agmatine => Putrescine. Reaction R01157. No gene is listed for this step.
Step 3: New starting compound: S-Adenosyl-L-methionine => S-Adenosylmethioninamine. S-Adenosyl-L-methionine + H+ <=> S-Adenosylmethioninamine + CO2 (R00178, EC 4.1.1.50). Catalysed by S-adenosylmethionine decarboxylase: AMD1 (104332679).
Step 4: S-Adenosylmethioninamine + Putrescine => Spermidine. S-Adenosylmethioninamine + Putrescine <=> 5'-Methylthioadenosine + Spermidine (R01920, EC 2.5.1.16). Catalysed by spermidine synthase: SRM (104333071).

## Creatine pathway (module M00047, partly present)
Step 1: L-Arginine <=> Guanidinoacetate. L-Arginine + Glycine <=> L-Ornithine + Guanidinoacetate (R00565, EC 2.1.4.1). Catalysed by glycine amidinotransferase: GATM (104334644).
Step 2: Guanidinoacetate => Creatine. Reaction R01883. No gene is listed for this step.
Step 3: Creatine => Phosphocreatine. ATP + Creatine <=> ADP + Phosphocreatine (R01881, EC 2.7.3.2). Catalysed by creatine kinase: CKMT2 (104335430), CKMT1A (104336949).
Step 4: Phosphocreatine => Creatinine. Phosphocreatine <=> Creatinine + Orthophosphate (R07420). Non-enzymatic.

## Further reactions
L-Glutamate 5-semialdehyde => L-Glutamate. L-Glutamate 5-semialdehyde + NADP+ + H2O <=> L-Glutamate + NADPH + H+ (R13148, EC 1.2.1.88). Catalysed by 1-pyrroline-5-carboxylate dehydrogenase: ALDH4A1 (104335978).
L-Arginine => N(omega)-Hydroxyarginine. L-Arginine + Oxygen + NADPH + H+ <=> N(omega)-Hydroxyarginine + NADP+ + H2O (R00558, EC 1.14.13.39). Catalysed by nitric-oxide synthase, brain: NOS1 (104334673); nitric-oxide synthase, inducible: NOS2 (104328059).
N(omega)-Hydroxyarginine => Nitric oxide. NADPH + 2 N(omega)-Hydroxyarginine + 2 Oxygen + H+ <=> NADP+ + 2 Nitric oxide + 2 L-Citrulline + 2 H2O (R00111, EC 1.14.13.39). Catalysed by nitric-oxide synthase, brain: NOS1; nitric-oxide synthase, inducible: NOS2.
4-Guanidinobutanoate <=> 4-Aminobutanoate. 4-Guanidinobutanoate + H2O <=> 4-Aminobutanoate + Urea (R01990, EC 3.5.3.7). Catalysed by taurocyamine/4-guanidinobutanoate/3-guanidinopropanoate hydrolase: AGMAT (104336693).
4-Aminobutanoate => 4-Guanidinobutanoate. L-Arginine + 4-Aminobutanoate <=> L-Ornithine + 4-Guanidinobutanoate (R01989, EC 2.1.4.1). Catalysed by glycine amidinotransferase: GATM.
4-Aminobutanoate => Homocarnosine. Homocarnosine + H2O <=> 4-Aminobutanoate + L-Histidine (R01992, EC 3.4.13.18, 3.4.13.20). Catalysed by beta-Ala-His dipeptidase: CNDP1 (104334065); cytosolic nonspecific dipeptidase: CNDP2 (104334047).
4-Aminobutyraldehyde => 4-Aminobutanoate. 4-Aminobutyraldehyde + NADP+ + H2O <=> 4-Aminobutanoate + NADPH + H+ (R01986, EC 1.2.1.3). Catalysed by aldehyde dehydrogenase (NAD+): ALDH2, ALDH3A2; aldehyde dehydrogenase family 9 member A1: ALDH9A1; aldehyde dehydrogenase family 7 member A1: ALDH7A1.
4-Aminobutyraldehyde => 4-Aminobutanoate. 4-Aminobutyraldehyde + NAD+ + H2O <=> 4-Aminobutanoate + NADH + H+ (R02549, EC 1.2.1.3). Catalysed by aldehyde dehydrogenase (NAD+): ALDH2, ALDH3A2; aldehyde dehydrogenase family 9 member A1: ALDH9A1; aldehyde dehydrogenase family 7 member A1: ALDH7A1.
Putrescine => N-Acetylputrescine. Acetyl-CoA + Putrescine <=> CoA + N-Acetylputrescine (R01154, EC 2.3.1.57). Catalysed by diamine N-acetyltransferase: SAT1 (104334284).
S-Adenosylmethioninamine + Spermidine => Spermine. S-Adenosylmethioninamine + Spermidine <=> 5'-Methylthioadenosine + Spermine (R02869, EC 2.5.1.22). Catalysed by spermine synthase: SMS (104336393).
Spermine => Spermidine. Spermine + Oxygen + H2O <=> Spermidine + 3-Aminopropanal + Hydrogen peroxide (R09076, EC 1.5.3.16). Catalysed by spermine oxidase: SMOX (104329601).
L-Glutamate 5-semialdehyde => L-Glutamate. L-Glutamate 5-semialdehyde + NAD+ + H2O <=> L-Glutamate + NADH + H+ (R00245, EC 1.2.1.88). Catalysed by 1-pyrroline-5-carboxylate dehydrogenase: ALDH4A1.
(S)-1-Pyrroline-5-carboxylate => L-Glutamate. (S)-1-Pyrroline-5-carboxylate + NAD+ + 2 H2O <=> L-Glutamate + NADH + H+ (R00707, EC 1.2.1.88). Catalysed by 1-pyrroline-5-carboxylate dehydrogenase: ALDH4A1.
L-Proline => Hydroxyproline. L-Proline + 2-Oxoglutarate + Oxygen <=> Hydroxyproline + Succinate + CO2 (R01252, EC 1.14.11.2). Catalysed by prolyl 4-hydroxylase: P4HA2 (104327487), P4HA1 (104329776), P4HA3 (104334949).
L-1-Pyrroline-3-hydroxy-5-carboxylate => Hydroxyproline. Hydroxyproline + NAD+ <=> L-1-Pyrroline-3-hydroxy-5-carboxylate + NADH + H+ (R03291, EC 1.5.1.2). Catalysed by pyrroline-5-carboxylate reductase: PYCR1, PYCR3.
L-1-Pyrroline-3-hydroxy-5-carboxylate => Hydroxyproline. Hydroxyproline + NADP+ <=> L-1-Pyrroline-3-hydroxy-5-carboxylate + NADPH + H+ (R03293, EC 1.5.1.2). Catalysed by pyrroline-5-carboxylate reductase: PYCR1, PYCR3.
L-4-Hydroxyglutamate semialdehyde => L-erythro-4-Hydroxyglutamate. L-erythro-4-Hydroxyglutamate + NADH + H+ <=> L-4-Hydroxyglutamate semialdehyde + NAD+ + H2O (R05051, EC 1.2.1.88). Catalysed by 1-pyrroline-5-carboxylate dehydrogenase: ALDH4A1.
L-erythro-4-Hydroxyglutamate => (4R)-4-Hydroxy-2-oxoglutarate. L-erythro-4-Hydroxyglutamate + 2-Oxoglutarate <=> (4R)-4-Hydroxy-2-oxoglutarate + L-Glutamate (R05052, EC 2.6.1.1). Catalysed by aspartate aminotransferase, cytoplasmic: GOT1 (104338943); aspartate aminotransferase, mitochondrial: GOT2 (104328587).
(4R)-4-Hydroxy-2-oxoglutarate => Glyoxylate + Pyruvate. (4R)-4-Hydroxy-2-oxoglutarate <=> Pyruvate + Glyoxylate (R00471, EC 4.1.3.16). Catalysed by 4-hydroxy-2-oxoglutarate aldolase: HOGA1 (104332280).
L-1-Pyrroline-3-hydroxy-5-carboxylate => L-erythro-4-Hydroxyglutamate. L-1-Pyrroline-3-hydroxy-5-carboxylate + NAD+ + 2 H2O <=> L-erythro-4-Hydroxyglutamate + NADH + H+ (R04444, EC 1.2.1.88). Catalysed by 1-pyrroline-5-carboxylate dehydrogenase: ALDH4A1.
L-1-Pyrroline-3-hydroxy-5-carboxylate => L-erythro-4-Hydroxyglutamate. L-1-Pyrroline-3-hydroxy-5-carboxylate + NADP+ + 2 H2O <=> L-erythro-4-Hydroxyglutamate + NADPH + H+ (R04445, EC 1.2.1.88). Catalysed by 1-pyrroline-5-carboxylate dehydrogenase: ALDH4A1.
D-Proline => 1-Pyrroline-2-carboxylate. D-Proline + Oxygen <=> 1-Pyrroline-2-carboxylate + Hydrogen peroxide (R02894, EC 1.4.3.3). Catalysed by D-amino-acid oxidase: DAO (104331919).
Peptide => L-Proline. Peptide + H2O <=> L-Proline + Peptide (R00135, EC 3.4.11.5). Catalysed by cytosol aminopeptidase: LAP3 (104329255).
trans-3-Hydroxy-L-proline => 1-Pyrroline-2-carboxylate. trans-3-Hydroxy-L-proline <=> 1-Pyrroline-2-carboxylate + H2O (R04374, EC 4.2.1.77). Catalysed by trans-L-3-hydroxyproline dehydratase: L3HYPDH (104331475).

## Modules complete in this genome
Polyamine biosynthesis, arginine => ornithine => putrescine (M00134)
GABA biosynthesis, eukaryotes, putrescine => GABA (M00135)
Proline biosynthesis, glutamate => proline (M00015)
Proline degradation, proline => glutamate (M00970)
Proline metabolism (M00972)
